Vitamins and Cofactor Biosynthesis in Marinobacter excellens HL 55
Subsystem of EMBL GEMs Marinobacter excellens HL 55, a genome-scale metabolic model of Marinobacter excellens HL 55. It holds 6 reactions and 3 genes.
The model file names no subsystems; reactions are grouped by the subsystem or pathway that their identifiers have in BiGG, VMH, KEGG or MetaCyc, so a group may be only a fragment of its pathway.

1. Acyl Carrier Protein Synthase (ACPS), EC 3.6.1.-
   Coenzyme A + H2O -> 2 H+ + Pantetheine 4'-phosphate + Adenosine 3',5'-bisphosphate  (cytosol)
   Genes: WP_044384861.1

2. Hydroxymethylpyrimidine kinase (CTP) (HMPK2)
   4-Amino-5-hydroxymethyl-2-methylpyrimidine + CTP -> 4-Amino-2-methyl-5-phosphomethylpyrimidine + CDP + H+  (cytosol)
   Genes: WP_044389692.1

3. Hydroxymethylpyrimidine kinase (UTP) (HMPK3)
   4-Amino-5-hydroxymethyl-2-methylpyrimidine + UTP -> 4-Amino-2-methyl-5-phosphomethylpyrimidine + H+ + UDP  (cytosol)
   Genes: WP_044389692.1

4. Hydroxymethylpyrimidine kinase (GTP) (HMPK4)
   4-Amino-5-hydroxymethyl-2-methylpyrimidine + GTP -> 4-Amino-2-methyl-5-phosphomethylpyrimidine + GDP + H+  (cytosol)
   Genes: WP_044389692.1

5. 5,10-methylenetetrahydrofolate reductase (FADH2) (MTHFR), EC 1.7.99.5
   Flavin adenine dinucleotide reduced + H+ + 5,10-Methylenetetrahydrofolate -> 5-Methyltetrahydrofolate + Flavin adenine dinucleotide oxidized  (cytosol)

6. Phosphopantothenate-cysteine ligase (PPNCL), EC 6.3.2.5
   D-4'-Phosphopantothenate + CTP + L-Cysteine -> N-((R)-4-Phosphopantothenoyl)-L-cysteine + CDP + H+ + Phosphate  (cytosol)
   Genes: WP_044389134.1